jasmonic acid biosynthesis

Organism: Ostreococcus lucimarinus
Source: OlucimarinusCyc enzyme list, placed on PMN pathways by enzyme name (computationally predicted pathway/genome database)

Identifier: PWY-735
Synonyms: jasmonate biosynthesis
Pathway class: Jasmonate Biosynthesis; Fatty Acid Derivative Biosynthesis
Evidence in the reference record: computational

Summary (from the reference record of this pathway):
Jasmonic acid (JA), its cyclic precursors and derivatives are collectively referred to as jasmonates (JAs). Jasmonates are important intracellular regulators mediating diverse developmental processes, such as seed germination, flower and fruit development, leaf abscission, and senescence [PMID 11607536]. In addition, jasmonates induce plant defense responses against a group of pathogens [PMID 10066616] and mechanical or herbivorous insect-driven wounding [PMID 1594598]. JA biosynthesis starts with the conversion of linolenate to 12-oxo-phytodienoate (OPDA) in the chloroplast, by sequential actions of lipoxygenase (LOX), allene oxide synthase (AOS) and allene oxide cyclase (AOC). OPDA once formed in the chloroplast needs to be transported into the peroxisome where it is reduced by OPDA reductase to give rise to 3-oxo-2(cis-2'-pentenyl)-cyclopentane-1-octanoate (OPC8). OPC8, in its CoA form, is converted to JA by shortening six carbons from the octanoate side chain via three cycles of beta oxidation. The final steps of JA synthesis is catalyzed by three core enzymes of the beta-oxidation cycle, acyl-CoA oxidase (ACX), multifunctional protein containing 2-trans-enoyl-CoA hydratase and 3-hydroxyacyl-CoA dehydrogenase activities, and 3-ketoacyl-CoA thiolase (KAT). JA biosynthesis is regulated at the transcriptional level. Strong correlation of gene expression of the Arabidopsis OPR3 (At2g06050) with 13-LOX (At1g72520, At1g17420), AOC (At3g25780), AOS (At5g42650) and OPCL1 (At1g20510) was reported in [PMID 16963437].

Reactions in order:
1. dioxygen + α-linolenate => 13(S)-HPOTE (EC 1.13.11.12; RXN-1321)
   no enzyme is linked to this step in the database
2. 13(S)-HPOTE => H2O + (9Z,13S,15Z)-12,13-epoxyoctadeca-9,11,15-trienoate (EC 4.2.1.92; RXN1F-19)
   enzyme: allene oxide synthase, encoded by C_CHR_70022
3. (9Z,13S,15Z)-12,13-epoxyoctadeca-9,11,15-trienoate => 12-oxo-cis-10,15-phytodienoate (EC 5.3.99.6; ALLENE-OXIDE-CYCLASE-RXN)
   no enzyme is linked to this step in the database
4. H+ + NADPH + 12-oxo-cis-10,15-phytodienoate => NADP+ + 3-oxo-2-(cis-2'-pentenyl)-cyclopentane-1-octanoate (EC 1.3.1.42; 12-OXOPHYTODIENOATE-REDUCTASE-RXN)
   no enzyme is linked to this step in the database
5. 3-oxo-2-(cis-2'-pentenyl)-cyclopentane-1-octanoate + coenzyme A + ATP => 3-oxo-2-(cis-2'-pentenyl)-cyclopentane-1-octanoyl-CoA + AMP + diphosphate (EC 6.2.1; RXN-10695)
   no enzyme is linked to this step in the database
6. 3-oxo-2-(cis-2'-pentenyl)-cyclopentane-1-octanoyl-CoA + dioxygen => 3-oxo-2-(cis-2'-pentenyl)-cyclopentane-1-(E-octa-2-enoyl)-CoA + hydrogen peroxide (EC 1.3.3.6; RXN-10696)
   enzyme: fatty-acyl coenzyme A oxidase, encoded by FGENESH1_PG.C_CHR_1000203
7. 3-oxo-2-(cis-2'-pentenyl)-cyclopentane-1-(E-octa-2-enoyl)-CoA + H2O => 3-oxo-2-(cis-2'-pentenyl)-cyclopentane-1-(3R-hydroxyoctanoyl)-CoA (EC 4.2.1.17; RXN-10697)
   no enzyme is linked to this step in the database
8. NAD+ + 3-oxo-2-(cis-2'-pentenyl)-cyclopentane-1-(3R-hydroxyoctanoyl)-CoA => NADH + H+ + 3-oxo-2-(cis-2'-pentenyl)-cyclopentane-1-(3-oxooctanoyl)-CoA (EC 1.1.1.35; RXN-10698)
   no enzyme is linked to this step in the database
9. 3-oxo-2-(cis-2'-pentenyl)-cyclopentane-1-(3-oxooctanoyl)-CoA + coenzyme A => 3-oxo-2-(cis-2'-pentenyl)-cyclopentane-1-hexanoyl-CoA + acetyl-CoA (EC 2.3.1.16; RXN-10699)
   no enzyme is linked to this step in the database
10. 3-oxo-2-(cis-2'-pentenyl)-cyclopentane-1-hexanoyl-CoA + dioxygen => 3-oxo-2-(cis-2'-pentenyl)-cyclopentane-1-(E-hexa-2-enoyl)-CoA + hydrogen peroxide (EC 1.3.3.6; RXN-10706)
   enzyme: fatty-acyl coenzyme A oxidase, encoded by FGENESH1_PG.C_CHR_1000203
11. 3-oxo-2-(cis-2'-pentenyl)-cyclopentane-1-(E-hexa-2-enoyl)-CoA + H2O => 3-oxo-2-(cis-2'-pentenyl)-cyclopentane-1-(3R-hydroxyhexanoyl)-CoA (EC 4.2.1.17; RXN-10704)
   no enzyme is linked to this step in the database
12. NAD+ + 3-oxo-2-(cis-2'-pentenyl)-cyclopentane-1-(3R-hydroxyhexanoyl)-CoA => NADH + H+ + 3-oxo-2-(cis-2'-pentenyl)-cyclopentane-1-(3-oxohexanoyl)-CoA (EC 1.1.1.35; RXN-10702)
   no enzyme is linked to this step in the database
13. 3-oxo-2-(cis-2'-pentenyl)-cyclopentane-1-(3-oxohexanoyl)-CoA + coenzyme A => 3-oxo-2-(cis-2'-pentenyl)-cyclopentane-1-butanoyl-CoA + acetyl-CoA (EC 2.3.1.16; RXN-10700)
   no enzyme is linked to this step in the database
14. 3-oxo-2-(cis-2'-pentenyl)-cyclopentane-1-butanoyl-CoA + dioxygen => 3-oxo-2-(cis-2'-pentenyl)-cyclopentane-1-(E-buta-2-enoyl)-CoA + hydrogen peroxide (EC 1.3.3.6; RXN-10707)
   no enzyme is linked to this step in the database
15. 3-oxo-2-(cis-2'-pentenyl)-cyclopentane-1-(E-buta-2-enoyl)-CoA + H2O => 3-oxo-2-(cis-2'-pentenyl)-cyclopentane-1-(3R-hydroxybutanoyl)-CoA (EC 4.2.1.17; RXN-10705)
   no enzyme is linked to this step in the database
16. NAD+ + 3-oxo-2-(cis-2'-pentenyl)-cyclopentane-1-(3R-hydroxybutanoyl)-CoA => NADH + H+ + 3-oxo-2-(cis-2'-pentenyl)-cyclopentane-1-(3-oxobutanoyl)-CoA (EC 1.1.1.35; RXN-10703)
   no enzyme is linked to this step in the database
17. 3-oxo-2-(cis-2'-pentenyl)-cyclopentane-1-(3-oxobutanoyl)-CoA + coenzyme A => (+)-7-epi-jasmonoyl-CoA + acetyl-CoA (EC 2.3.1.16; RXN-10701)
   no enzyme is linked to this step in the database
18. (+)-7-epi-jasmonoyl-CoA + H2O => H+ + (+)-7-epi-jasmonate + coenzyme A (EC 3.1.2.20; RXN-10708)
   no enzyme is linked to this step in the database
19. (+)-7-epi-jasmonate <=> (-)-jasmonate (RXN-745; spontaneous)

Genes (2): C_CHR_70022, FGENESH1_PG.C_CHR_1000203
